Organism: Quercus lobata
Source: MapMan bin assignment (PLAZA 5.0)

Genes assigned to this bin (1):
- LOC115971696 (heat shock 22 kDa protein, mitochondrial-like)

MapMan bin: Protein homeostasis > protein quality control > smallHsp holdase chaperone activities > class-C-VII protein
Identifier: 19.1.8.7
Parent bin: Protein homeostasis > protein quality control > smallHsp holdase chaperone activities
